MapMan bin: Protein translocation > chloroplast > inner envelope TIC translocation system > translocation channel (Tic110)
Species: Beta vulgaris
Database: MapMan bin assignment (PLAZA 5.0)
Identifier: 23.1.3.2
Parent bin: Protein translocation > chloroplast > inner envelope TIC translocation system

Genes assigned to this bin (1):
- EL10Ac7g15867
